Valine, leucine and isoleucine degradation - Baekduia alba
KEGG pathway bala00280
Organism: Baekduia alba (Prokaryotes > Bacteria > Actinomycetota > Baekduia)
Genes are placed on KEGG's reference pathway by orthology. The organism may not use every step.
Class: Metabolism > Amino acid metabolism

[Leucine degradation, leucine => acetoacetate + acetyl-CoA (module M00036, partly present)]
1) L-Leucine <=> 4-Methyl-2-oxopentanoate. L-Leucine + 2-Oxoglutarate <=> 4-Methyl-2-oxopentanoate + L-Glutamate (R01090, EC 2.6.1.42). Catalysed by branched-chain amino acid aminotransferase: ilvE (DSM104299_02626), dat (DSM104299_05814).
2) 4-Methyl-2-oxopentanoate + Enzyme N6-(lipoyl)lysine => [Dihydrolipoyllysine-residue (2-methylpropanoyl)transferase] S-(3-methylbutanoyl)dihydrolipoyllysine. Reaction R07601 then R07602. No gene is listed for this step.
3) [Dihydrolipoyllysine-residue (2-methylpropanoyl)transferase] S-(3-methylbutanoyl)dihydrolipoyllysine => 3-Methylbutanoyl-CoA + Enzyme N6-(dihydrolipoyl)lysine. Reaction R04097. No gene is listed for this step.
4) Enzyme N6-(dihydrolipoyl)lysine => Enzyme N6-(lipoyl)lysine. Enzyme N6-(dihydrolipoyl)lysine + NAD+ <=> Enzyme N6-(lipoyl)lysine + NADH + H+ (R07618, EC 1.8.1.4). Catalysed by dihydrolipoyl dehydrogenase: lpdC_1 (DSM104299_00302), lpd_1 (DSM104299_00417), DSM104299_00910, lpdC_2 (DSM104299_01782).
5) From the product of step 3: 3-Methylbutanoyl-CoA => 3-Methylcrotonyl-CoA. 3-Methylbutanoyl-CoA + FAD <=> 3-Methylcrotonyl-CoA + FADH2 (R04095, EC 1.3.8.7). Catalysed by acyl-CoA dehydrogenase: DSM104299_00100, bbsG_1 (DSM104299_00470), acrC_1 (DSM104299_00703), bbsG_2 (DSM104299_00898), bcd_1 (DSM104299_01550), acdA_4 (DSM104299_04639), mmgC_10 (DSM104299_04763), bbsG_3 (DSM104299_04941).
6) 3-Methylcrotonyl-CoA => 3-Methylglutaconyl-CoA. ATP + 3-Methylcrotonyl-CoA + HCO3- <=> ADP + Orthophosphate + 3-Methylglutaconyl-CoA (R04138, EC 6.4.1.4). Catalysed by 3-methylcrotonyl-CoA carboxylase alpha subunit: accA1 (DSM104299_03848); 3-methylcrotonyl-CoA carboxylase beta subunit: pccB_1 (DSM104299_03847).
7) 3-Methylglutaconyl-CoA <=> (S)-3-Hydroxy-3-methylglutaryl-CoA. Reaction R02085. No gene is listed for this step.
8) (S)-3-Hydroxy-3-methylglutaryl-CoA => Acetoacetate. (S)-3-Hydroxy-3-methylglutaryl-CoA <=> Acetyl-CoA + Acetoacetate (R01360, EC 4.1.3.4). Catalysed by hydroxymethylglutaryl-CoA lyase: yngG_1 (DSM104299_03849).

[Further reactions]
* Propanoyl-CoA => (S)-Methylmalonyl-CoA. ATP + Propanoyl-CoA + HCO3- <=> ADP + Orthophosphate + (S)-Methylmalonyl-CoA (R01859, EC 6.4.1.3). Catalysed by acetyl-CoA/propionyl-CoA/long-chain acyl-CoA carboxylase, biotin carboxylase, biotin carboxyl carrier protein: carB_2 (DSM104299_04123), carB_3 (DSM104299_05407).
* (S)-Methylmalonyl-CoA <=> (R)-Methylmalonyl-CoA. (R)-Methylmalonyl-CoA <=> (S)-Methylmalonyl-CoA (R02765, EC 5.1.99.1). Catalysed by methylmalonyl-CoA/ethylmalonyl-CoA epimerase: epi (DSM104299_05732).
* (R)-Methylmalonyl-CoA <=> Succinyl-CoA (R00833, EC 5.4.99.2). Catalysed by methylmalonyl-CoA mutase, N-terminal domain: mcm (DSM104299_01410), scpA_3 (DSM104299_05382).
* L-Leucine <=> 4-Methyl-2-oxopentanoate. L-Leucine + H2O + NAD+ <=> 4-Methyl-2-oxopentanoate + Ammonia + NADH + H+ (R01088, EC 1.4.1.9). Catalysed by leucine dehydrogenase: ldh_1 (DSM104299_04803), ldh_2 (DSM104299_05636).
* (S)-2-Methylbutanoyl-CoA => 2-Methylbut-2-enoyl-CoA. (S)-2-Methylbutanoyl-CoA + Acceptor <=> 2-Methylbut-2-enoyl-CoA + Reduced acceptor (R03172, EC 1.3.8.1, 1.3.8.5, 1.3.8.7). Catalysed by butyryl-CoA dehydrogenase: acdA_1 (DSM104299_01404), bcd_3 (DSM104299_05634); acyl-CoA dehydrogenase: DSM104299_00100, bbsG_1, acrC_1, bbsG_2, bcd_1, acdA_4, mmgC_10, bbsG_3; short-chain 2-methylacyl-CoA dehydrogenase: bcd_2 (DSM104299_03850).
* 2-Methylbut-2-enoyl-CoA => (2S,3S)-3-Hydroxy-2-methylbutanoyl-CoA. (2S,3S)-3-Hydroxy-2-methylbutanoyl-CoA <=> 2-Methylbut-2-enoyl-CoA + H2O (R04204, EC 4.2.1.17). Catalysed by 3-hydroxyacyl-CoA dehydrogenase / enoyl-CoA hydratase / 3-hydroxybutyryl-CoA epimerase: fadJ (DSM104299_00844).
* (2S,3S)-3-Hydroxy-2-methylbutanoyl-CoA <=> 2-Methylacetoacetyl-CoA. (2S,3S)-3-Hydroxy-2-methylbutanoyl-CoA + NAD+ <=> 2-Methylacetoacetyl-CoA + NADH + H+ (R04203, EC 1.1.1.35). Catalysed by 3-hydroxyacyl-CoA dehydrogenase / enoyl-CoA hydratase / 3-hydroxybutyryl-CoA epimerase: fadJ.
* 2-Methylacetoacetyl-CoA => Propanoyl-CoA + Acetyl-CoA. Propanoyl-CoA + Acetyl-CoA <=> CoA + 2-Methylacetoacetyl-CoA (R00927, EC 2.3.1.16). Catalysed by acetyl-CoA acyltransferase: fadA_2 (DSM104299_03771).
* Acetyl-CoA <=> Acetoacetyl-CoA. 2 Acetyl-CoA <=> CoA + Acetoacetyl-CoA (R00238, EC 2.3.1.16, 2.3.1.9). Catalysed by acetyl-CoA C-acetyltransferase: thlA (DSM104299_00154), fadA_1 (DSM104299_00845), pcaF (DSM104299_01311), mmgA (DSM104299_01402), fadI (DSM104299_01622), bktB (DSM104299_04801); acetyl-CoA acyltransferase: fadA_2.
* 2-Methylpropanoyl-CoA => 2-Methylprop-2-enoyl-CoA. 2-Methylpropanoyl-CoA + Acceptor <=> 2-Methylprop-2-enoyl-CoA + Reduced acceptor (R02661, EC 1.3.8.1, 1.3.8.5, 1.3.8.7). Catalysed by butyryl-CoA dehydrogenase: acdA_1, bcd_3; acyl-CoA dehydrogenase: DSM104299_00100, bbsG_1, acrC_1, bbsG_2, bcd_1, acdA_4, mmgC_10, bbsG_3; short-chain 2-methylacyl-CoA dehydrogenase: bcd_2.
* 2-Methylprop-2-enoyl-CoA => (S)-3-Hydroxyisobutyryl-CoA. 2-Methylprop-2-enoyl-CoA + H2O <=> (S)-3-Hydroxyisobutyryl-CoA (R04224, EC 4.2.1.17). Catalysed by 3-hydroxyacyl-CoA dehydrogenase / enoyl-CoA hydratase / 3-hydroxybutyryl-CoA epimerase: fadJ.
* (S)-Methylmalonate semialdehyde => Methylmalonate. (S)-Methylmalonate semialdehyde + NAD+ + H2O <=> Methylmalonate + NADH + H+ (R03869, EC 1.2.1.3). Catalysed by aldehyde dehydrogenase (NAD+): aldA (DSM104299_01198), styD_2 (DSM104299_04127).
* 3-Methylcrotonyl-CoA <=> 3-Hydroxyisovaleryl-CoA. 3-Hydroxyisovaleryl-CoA <=> 3-Methylcrotonyl-CoA + H2O (R04137, EC 4.2.1.17). Catalysed by 3-hydroxyacyl-CoA dehydrogenase / enoyl-CoA hydratase / 3-hydroxybutyryl-CoA epimerase: fadJ.
* Acetoacetate => Acetoacetyl-CoA. ATP + Acetoacetate + CoA <=> AMP + Diphosphate + Acetoacetyl-CoA (R01357, EC 6.2.1.16). Catalysed by acetoacetyl-CoA synthetase: acsA_4 (DSM104299_01960), acsA_5 (DSM104299_02248).
* L-Valine <=> 3-Methyl-2-oxobutanoic acid. L-Valine + 2-Oxoglutarate <=> 3-Methyl-2-oxobutanoic acid + L-Glutamate (R01214, EC 2.6.1.42). Catalysed by branched-chain amino acid aminotransferase: ilvE, dat.
* L-Valine <=> 3-Methyl-2-oxobutanoic acid. L-Valine + H2O + NAD+ <=> 3-Methyl-2-oxobutanoic acid + Ammonia + NADH + H+ (R01434, EC 1.4.1.9). Catalysed by leucine dehydrogenase: ldh_1, ldh_2.
* 2-Methyl-3-oxopropanoate => Propanoyl-CoA. 2-Methyl-3-oxopropanoate + CoA + NAD+ <=> Propanoyl-CoA + CO2 + NADH + H+ (R00922, EC 1.2.1.27). Catalysed by malonate-semialdehyde dehydrogenase (acetylating) / methylmalonate-semialdehyde dehydrogenase: bauC (DSM104299_00172), iolA_1 (DSM104299_03375), iolA_2 (DSM104299_03775).
* L-Isoleucine <=> (S)-3-Methyl-2-oxopentanoic acid. L-Isoleucine + 2-Oxoglutarate <=> (S)-3-Methyl-2-oxopentanoic acid + L-Glutamate (R02199, EC 2.6.1.42). Catalysed by branched-chain amino acid aminotransferase: ilvE, dat.
